A KEGG organism pathway
Organism: Mucilaginibacter celer (Prokaryotes > Bacteria > Bacteroidota > Mucilaginibacter)
Derived from the reference map by orthology, which does not show that the pathway is active here.

[Reaction sequence 1]
1) D-Fructose 6-phosphate <=> D-Mannose 6-phosphate. D-Mannose 6-phosphate <=> D-Fructose 6-phosphate (R00772, EC 5.3.1.8). Catalysed by mannose-6-phosphate isomerase: HYN43_001295.
2) D-Mannose 6-phosphate <=> D-Mannose 1-phosphate (R01818, EC 5.4.2.8). Catalysed by phosphomannomutase: glmM (HYN43_006835).
3) D-Mannose 1-phosphate <=> GDP-mannose. GTP + D-Mannose 1-phosphate <=> Diphosphate + GDP-mannose (R00885, EC 2.7.7.13). Catalysed by mannose-1-phosphate guanylyltransferase: HYN43_012125.

[Reaction sequence 2]
1) alpha-D-Galactose => alpha-D-Galactose 1-phosphate. ATP + alpha-D-Galactose <=> ADP + alpha-D-Galactose 1-phosphate (R01092, EC 2.7.1.6). Catalysed by galactokinase: HYN43_013685.
2) alpha-D-Galactose 1-phosphate <=> UDP-alpha-D-galactose. UDP-glucose + alpha-D-Galactose 1-phosphate <=> D-Glucose 1-phosphate + UDP-alpha-D-galactose (R00955, EC 2.7.7.12). Catalysed by UDPglucose--hexose-1-phosphate uridylyltransferase: HYN43_004840.

[Reaction sequence 3 (genes listed for only part of it)]
1) D-Fructose 6-phosphate => D-Glucosamine 6-phosphate. L-Glutamine + D-Fructose 6-phosphate <=> L-Glutamate + D-Glucosamine 6-phosphate (R00768, EC 2.6.1.16). Catalysed by glutamine---fructose-6-phosphate transaminase (isomerizing): glmS (HYN43_021575).
2) D-Glucosamine 6-phosphate <=> alpha-D-Glucosamine 1-phosphate. Reaction R02060. No gene is listed for this step.
3) alpha-D-Glucosamine 1-phosphate => N-Acetyl-alpha-D-glucosamine 1-phosphate. Reaction R05332. No gene is listed for this step.
4) N-Acetyl-alpha-D-glucosamine 1-phosphate => UDP-N-acetyl-alpha-D-glucosamine. Reaction R00416. No gene is listed for this step.
5) UDP-N-acetyl-alpha-D-glucosamine => UDP-N-acetyl-3-(1-carboxyvinyl)-D-glucosamine. Phosphoenolpyruvate + UDP-N-acetyl-alpha-D-glucosamine <=> UDP-N-acetyl-3-(1-carboxyvinyl)-D-glucosamine + Orthophosphate (R00660, EC 2.5.1.7). Catalysed by UDP-N-acetylglucosamine 1-carboxyvinyltransferase: murA (HYN43_005425).
6) UDP-N-acetyl-3-(1-carboxyvinyl)-D-glucosamine => UDP-N-acetylmuramate. UDP-N-acetylmuramate + NAD+ <=> UDP-N-acetyl-3-(1-carboxyvinyl)-D-glucosamine + NADH + H+ (R03191, EC 1.3.1.98). Catalysed by UDP-N-acetylmuramate dehydrogenase: HYN43_000195. Alternatively: UDP-N-acetylmuramate + NADP+ <=> UDP-N-acetyl-3-(1-carboxyvinyl)-D-glucosamine + NADPH + H+ (R03192, EC 1.3.1.98). Catalysed by UDP-N-acetylmuramate dehydrogenase: HYN43_000195.

[Reaction sequence 4 (genes listed for only part of it)]
1) alpha-D-Glucose => alpha-D-Glucose 6-phosphate. ATP + alpha-D-Glucose <=> ADP + alpha-D-Glucose 6-phosphate (R01786, EC 2.7.1.2). Catalysed by glucokinase: HYN43_011740, HYN43_010190, HYN43_025665. Alternatively: Polyphosphate + alpha-D-Glucose <=> Polyphosphate + alpha-D-Glucose 6-phosphate (R02189, EC 2.7.1.63). Catalysed by polyphosphate glucokinase: HYN43_025020.
2) alpha-D-Glucose 6-phosphate <=> D-Glucose 1-phosphate. D-Glucose 1-phosphate <=> alpha-D-Glucose 6-phosphate (R00959, EC 5.4.2.2). Catalysed by phosphoglucomutase: HYN43_010435.
3) D-Glucose 1-phosphate <=> UDP-glucose. Reaction R00289. No gene is listed for this step.

[Further reactions]
1,6-Anhydro-N-acetyl-beta-muramate => N-Acetylmuramic acid 6-phosphate. ATP + 1,6-Anhydro-N-acetyl-beta-muramate + H2O <=> ADP + N-Acetylmuramic acid 6-phosphate (R12755, EC 2.7.1.170). Catalysed by anhydro-N-acetylmuramic acid kinase: HYN43_021425.
UDP-glucose => UDP-glucuronate. UDP-glucose + H2O + 2 NAD+ <=> UDP-glucuronate + 2 NADH + 2 H+ (R00286, EC 1.1.1.22). Catalysed by UDPglucose 6-dehydrogenase: HYN43_008125, HYN43_030010.
UDP-glucose <=> UDP-alpha-D-galactose (R00291, EC 5.1.3.2). Catalysed by UDP-glucose 4-epimerase: galE (HYN43_030020), HYN43_021605.
D-Glucosamine 6-phosphate => D-Fructose 6-phosphate. D-Glucosamine 6-phosphate + H2O <=> D-Fructose 6-phosphate + Ammonia (R00765, EC 3.5.99.6). Catalysed by glucosamine-6-phosphate deaminase: nagB (HYN43_020405), HYN43_021420, HYN43_010540.
UDP-N-acetyl-alpha-D-glucosamine <=> UDP-N-acetyl-D-galactosamine (R00418, EC 5.1.3.7). Catalysed by UDP-N-acetylglucosamine/UDP-N-acetyl-alpha-D-glucosaminouronate 4-epimerase: HYN43_025475.
Chitin => N-Acetyl-D-glucosamine. Chitin + H2O <=> N-Acetyl-D-glucosamine + Chitin (R01206, EC 3.2.1.14). Catalysed by chitinase: HYN43_010550, HYN43_021135, HYN43_021140; basic endochitinase B: HYN43_005260.
N-Acetyl-D-glucosamine 6-phosphate => D-Glucosamine 6-phosphate. N-Acetyl-D-glucosamine 6-phosphate + H2O <=> D-Glucosamine 6-phosphate + Acetate (R02059, EC 3.5.1.25). Catalysed by N-acetylglucosamine-6-phosphate deacetylase: nagA (HYN43_029635).
D-Glucosaminide => D-Glucosamine. D-Glucosamine + D-Glucosaminide <=> D-Glucosaminide + H2O (R01966, EC 3.2.1.165). Catalysed by exo-1,4-beta-D-glucosaminidase: HYN43_011735.
Chitin => Chitobiose. Chitin + H2O <=> Chitobiose + Chitin (R02334, EC 3.2.1.14). Catalysed by chitinase: HYN43_010550, HYN43_021135, HYN43_021140; basic endochitinase B: HYN43_005260.
Chitobiose => N-Acetyl-D-glucosamine. Chitobiose + H2O <=> 2 N-Acetyl-D-glucosamine (R00022, EC 3.2.1.52). Catalysed by beta-N-acetylhexosaminidase: HYN43_020515; hexosaminidase: HYN43_024920, HYN43_012680, HYN43_027070, HYN43_002150, HYN43_002220, HYN43_006660, HYN43_006855.
N-Acetylmuramic acid 6-phosphate <=> N-Acetyl-D-glucosamine 6-phosphate. (R)-Lactate + N-Acetyl-D-glucosamine 6-phosphate <=> N-Acetylmuramic acid 6-phosphate + H2O (R08555, EC 4.2.1.126). Catalysed by N-acetylmuramic acid 6-phosphate etherase: murQ (HYN43_022775).
alpha-D-Glucose 6-phosphate <=> beta-D-Fructose 6-phosphate (R02740, EC 5.3.1.9). Catalysed by glucose-6-phosphate isomerase: HYN43_027265.
alpha-D-Glucose 6-phosphate <=> D-Fructose 6-phosphate (R13199, EC 5.3.1.9). Catalysed by glucose-6-phosphate isomerase: HYN43_027265.
D-Glucose 1-phosphate <=> ADP-glucose. ATP + D-Glucose 1-phosphate <=> Diphosphate + ADP-glucose (R00948, EC 2.7.7.27). Catalysed by glucose-1-phosphate adenylyltransferase: HYN43_024800.
D-Glucose 1-phosphate <=> CDP-glucose. CTP + D-Glucose 1-phosphate <=> Diphosphate + CDP-glucose (R00956, EC 2.7.7.33). Catalysed by glucose-1-phosphate cytidylyltransferase: rfbF (HYN43_018235).
1,4-beta-D-Xylan => D-Xylose. D-Xylose + 1,4-beta-D-Xylan <=> 1,4-beta-D-Xylan + H2O (R01433, EC 3.2.1.37). Catalysed by xylan 1,4-beta-xylosidase: HYN43_009585, HYN43_014835, HYN43_019385.
Arabinan => L-Arabinose. Arabinan + H2O <=> Arabinan + L-Arabinose (R01762, EC 3.2.1.55). Catalysed by alpha-L-arabinofuranosidase: HYN43_012365, HYN43_028790, HYN43_007175.
GDP-L-fucose <=> GDP-4-dehydro-6-deoxy-D-mannose. GDP-L-fucose + NADP+ <=> GDP-4-dehydro-6-deoxy-D-mannose + NADPH + H+ (R05692, EC 1.1.1.271). Catalysed by GDP-L-fucose synthase: HYN43_018110.
D-Fructose => D-Fructose 6-phosphate. ATP + D-Fructose <=> ADP + D-Fructose 6-phosphate (R00760, EC 2.7.1.4). Catalysed by fructokinase: HYN43_008290, HYN43_027475.

[Other genes on the map]
HYN43_025470: nucleotide sugar dehydrogenase [K02474; EC 1.1.1.136, 1.1.1.-]
HYN43_009745: nucleotide sugar dehydrogenase [K02474; EC 1.1.1.136, 1.1.1.-]
gmd (HYN43_018115): GDP-mannose 4,6-dehydratase [K01711; EC 4.2.1.47]
gmd (HYN43_020255): GDP-mannose 4,6-dehydratase [K01711; EC 4.2.1.47]
rfbG (HYN43_018230): CDP-glucose 4,6-dehydratase [K01709; EC 4.2.1.45]
rfbH (HYN43_018225): lipopolysaccharide biosynthesis protein RfbH [K12452; EC 1.17.1.1]

The pathway described above: Amino sugar and nucleotide sugar metabolism - Mucilaginibacter celer
KEGG pathway muh00520
Class: Metabolism > Glycan biosynthesis and metabolism

[Modules complete in this genome]
UDP-Gal biosynthesis, Gal => UDP-Gal (M00554)
GDP-Man biosynthesis, Fru-6P => GDP-Man (M01000)
